Tetrahydrofolylpolyglutamate biosynthesis in Catenaria anguillulae PL171

Class: Cofactor biosynthesis. Proteins placed by automatic annotation (unreviewed entries).

Member: tetrahydrofolate synthase (EC 6.3.2.17). Genes: BCR44DRAFT_49538 (A0A1Y2HRY6)
  (6S)-5,6,7,8-tetrahydrofolyl-(gamma-L-Glu)(n) + L-glutamate + ATP = (6S)-5,6,7,8-tetrahydrofolyl-(gamma-L-Glu)(n+1) + ADP + phosphate + H(+) [RHEA:10580]
Other members. Genes: BCR44DRAFT_1441645 (A0A1Y2HDL4)
